Organism: Setaria italica

Inferred computationally, by protein orthology, from the curated rice pathway; names of forms and residue numbers follow that pathway's proteins.

Steps in order:

Reaction 1: L-Glu converts to NAcGlu
Reaction: L-Glu + Ac-CoA -> NAcGlu + CoA-SH
Takes place in: plastid stroma
Enzyme or catalyst: LOC101786322, L-glutamate N-acetyltransferase activity, acting on acetyl-CoA as donor (EC 2.3.1.1)
Where:
  L-Glu = L-glutamate(1-)
  Ac-CoA = acetyl-CoA(4-)
  NAcGlu = N-acetyl-L-glutamic acid
  CoA-SH = coenzyme A(4-)
Next: step 2

Reaction 2: Conversion of NAcGlu to N-acetylglutamyl phosphate
Reaction: NAcGlu + ATP -> N-acetylglutamyl-phosphate + ADP
Takes place in: plastid stroma
Enzyme or catalyst: Acetylglutamate kinase, acetylglutamate kinase activity (EC 2.7.2.8)
Where:
  N-acetylglutamyl-phosphate = N-acetyl-L-gamma-glutamyl phosphate
  Acetylglutamate kinase = any of LOC101785414, LOC101763731
Next: step 3

Reaction 3: Conversion of N-acetylglutamyl phosphate to N-acetyl-L-glutamate-5-semialdehyde
Reaction: N-acetylglutamyl-phosphate + NADPH -> N-acetyl-L-glutamate 5-semialdehyde + NADP+ + Pi
Takes place in: plastid stroma
Enzyme or catalyst: LOC101753911, N-acetyl-gamma-glutamyl-phosphate reductase (NADP+) activity (EC 1.2.1.38)
Where:
  N-acetyl-L-glutamate 5-semialdehyde = 2-acetamido-5-oxopentanoic acid
Next: step 4

Reaction 4: Conversion of L-Glu to N-acetyl-L-ornithine
Reaction: L-Glu + N-acetyl-L-glutamate 5-semialdehyde -> N-acetyl-L-ornithine + 2OG
Takes place in: plastid stroma
Enzyme or catalyst: LOC101753618, aspartate-semialdehyde dehydrogenase (NADP+) activity (EC 1.2.1.11)
Where:
  N-acetyl-L-ornithine = N(2)-acetyl-L-ornithine
  2OG = 2-oxoglutarate(2-)
Next: step 5
Leads on, in another pathway, to: Synthesis of L-Ornithine catalyzed by acetyltransferase

Reaction 5: Synthesis of L-Ornithine catalyzed by deacetylase
Reaction: N-acetyl-L-ornithine + H2O -> L-Orn + CH3COO-
Takes place in: plastid stroma
Enzyme or catalyst: LOC101782595, acetylornithine deacetylase activity (EC 3.5.1.16)
Where:
  L-Orn = L-ornithinium(1+)
  CH3COO- = acetic acid
Leads on, in another pathway, to: ornithine carbamoyltransferase; Conversion of L-Ornithine to L-citrulline; ornithine carbamoyltransferase (L-ornithine to L-citrulline)

Participating genes (6): LOC101753618, LOC101753911, LOC101763731, LOC101782595, LOC101785414, LOC101786322

These steps make up the pathway: Ornithine biosynthesis
Plant Reactome R-SIT-1119539; GO: L-ornithine biosynthetic process (GO:0006592)

Parent pathway: Amino acid biosynthesis